Organism: Secundilactobacillus malefermentans CBA3618, genome GCF_008033155.1 (Bacilli); 9 of 18 orthologous groups of one pathway present.

- GpsA, Glycerol-3-phosphate dehydrogenase (COG0240; EC 1.1.1.94): FGL90_RS07575 (WP_010620567.1, 341 aa)
- GldA, Glycerol dehydrogenase (COG0371; EC 1.1.1.6): FGL90_RS03640 (WP_147656911.1, 364 aa)
- PksG, 3-hydroxy-3-methylglutaryl CoA synthase (COG3425; EC 2.3.3.10): FGL90_RS08750 (WP_147657717.1, 387 aa)
- HMG1, Hydroxymethylglutaryl-CoA reductase (COG1257; EC 1.1.1.34): FGL90_RS06770 (WP_147657468.1, 422 aa)
- ERG12, Mevalonate kinase (COG1577; EC 2.7.1.36): FGL90_RS09550 (WP_010619845.1, 315 aa), FGL90_RS09560 (WP_147657830.1, 356 aa)
- MVD1, Mevalonate pyrophosphate decarboxylase (COG3407; EC 4.1.1.33): FGL90_RS09555 (WP_010619846.1, 322 aa)
- LldD, Isopentenyl-diphosphate delta-isomerase (COG1304; EC 5.3.3.2): FGL90_RS09565 (WP_147657831.1, 346 aa)
- IspA, Geranylgeranyl pyrophosphate synthase (COG0142; EC 2.5.1.10): FGL90_RS09865 (WP_010619906.1, 300 aa)
- IspE, 4-diphosphocytidyl-2-C-methyl-D-erythritol 2-phosphate synthase (COG1947; EC 2.7.1.148): FGL90_RS06820 (WP_147657482.1, 284 aa)
Not found in this genome: GlpA (COG0578), DAK1 (COG2376), ERG8 (COG3890), Idi (COG1443), Dxr (COG0743), IspD (COG1211), IspF (COG0245), IspG (COG0821), IspH (COG0761)

Pathway or system: Isoprenoid biosynthesis.
